Organism: Lotus japonicus
Source: MapMan bin assignment (MapMan store resource 543)

Genes assigned to this bin (1):
- lotjagi3g1v0172200

MapMan bin: Vesicle trafficking > multi-pathway trafficking regulation > clathrin coated vesicle (CCV) machinery > AP-2 cargo adaptor complex > large subunit alpha (AP2A)
Identifier: 22.5.1.3.1
Parent bin: Vesicle trafficking > multi-pathway trafficking regulation > clathrin coated vesicle (CCV) machinery > AP-2 cargo adaptor complex
